Fatty acid activation in Bacillus acidiceler DSM 18954
Subsystem of EMBL GEMs Bacillus acidiceler DSM 18954, a genome-scale metabolic model of Bacillus acidiceler DSM 18954. It holds 3 reactions and 4 genes.
The model file names no subsystems; reactions are grouped by the subsystem or pathway that their identifiers have in BiGG, VMH, KEGG or MetaCyc, so a group may be only a fragment of its pathway.

- ATP + Coenzyme A + Hexadecanoate (n-C16:0) => AMP + Palmitoyl-CoA (n-C16:0CoA) + Diphosphate in the cytosol. Fatty acid  CoA ligase  hexadecanoate (EC 6.2.1.3), encoded by B6K90_RS06330 [WP_088011881_1] or B6K90_RS07460 [WP_088012114_1] or B6K90_RS19115 [WP_088014363_1] or B6K90_RS20805 [WP_088014639_1].
- ATP + Coenzyme A + Hexadecenoate (n-C16:1) => AMP + Hexadecenoyl-CoA (n-C16:1CoA) + Diphosphate in the cytosol. Fatty acid  CoA ligase  hexadecenoate, encoded by B6K90_RS06330 [WP_088011881_1] or B6K90_RS07460 [WP_088012114_1] or B6K90_RS19115 [WP_088014363_1] or B6K90_RS20805 [WP_088014639_1].
- ATP + Coenzyme A + Octadecenoate (n-C18:1) => AMP + Octadecenoyl-CoA (n-C18:1CoA) + Diphosphate in the cytosol. Fatty acid  CoA ligase  octadecenoate, encoded by B6K90_RS06330 [WP_088011881_1] or B6K90_RS07460 [WP_088012114_1] or B6K90_RS19115 [WP_088014363_1] or B6K90_RS20805 [WP_088014639_1].